UDP-N-acetyl-alpha-D-glucosamine biosynthesis in Neptunomonas marina

Class: Nucleotide-sugar biosynthesis. Proteins placed by automatic annotation (unreviewed entries).

Sub-pathway: UDP-N-acetyl-alpha-D-glucosamine from N-acetyl-alpha-D-glucosamine 1-phosphate
Step 1 of 1: UDP-N-acetylglucosamine diphosphorylase (EC 2.7.7.23); glucosamine-1-phosphate N-acetyltransferase (EC 2.3.1.157). Genes: glmU (EOE65_07270, A0A437QB30)
  N-acetyl-alpha-D-glucosamine 1-phosphate + UTP + H(+) = UDP-N-acetyl-alpha-D-glucosamine + diphosphate [RHEA:13509]
  alpha-D-glucosamine 1-phosphate + acetyl-CoA = N-acetyl-alpha-D-glucosamine 1-phosphate + CoA + H(+) [RHEA:13725]
